A KEGG organism pathway
Organism: Perca fluviatilis (European perch) (Eukaryotes > Animals > Fishes > other Teleostei)
The steps and any description are KEGG's general ones. This genome's genes are matched to them by orthology.
Only part of this genome's gene assignments is listed here.

[Genes]
  pole3 (120556017): DNA polymerase epsilon subunit 3 [K02326; EC 2.7.7.7]
  uchl5 (120565741): ubiquitin carboxyl-terminal hydrolase L5 [K05610; EC 3.4.19.12]
  120560850: actin beta/gamma 1 [K05692]
  actb2 (120574347): actin beta/gamma 1 [K05692]
  120549589: histone deacetylase 1/2 [K06067; EC 3.5.1.98]
  hdac1 (120571916): histone deacetylase 1/2 [K06067; EC 3.5.1.98]
  120551649: transformation/transcription domain-associated protein [K08874]
  yy1b (120547015): transcription factor YY [K09201]
  yy1a (120549224): transcription factor YY [K09201]
  120548821: histone-binding protein RBBP4 [K10752]
  rbbp4 (120570839): histone-binding protein RBBP4 [K10752]
  kat5a (120544434): histone acetyltransferase HTATIP [K11304; EC 2.3.1.48]
  ep400 (120560491): E1A-binding protein p400 [K11320; EC 5.6.2.-]
  120545498: SWI/SNF-related matrix-associated actin-dependent regulator of chromatin subfamily B member 1 [K11648]
  smarcb1a (120561166): SWI/SNF-related matrix-associated actin-dependent regulator of chromatin subfamily B member 1 [K11648]
  smarcc2 (120557577): SWI/SNF-related matrix-associated actin-dependent regulator of chromatin subfamily C [K11649]
  smarcc1a (120562120): SWI/SNF-related matrix-associated actin-dependent regulator of chromatin subfamily C [K11649]
  smarcc1b (120571810): SWI/SNF-related matrix-associated actin-dependent regulator of chromatin subfamily C [K11649]
  smarcd2 (120551041): SWI/SNF-related matrix-associated actin-dependent regulator of chromatin subfamily D [K11650]
  120552347: SWI/SNF-related matrix-associated actin-dependent regulator of chromatin subfamily D [K11650]
  smarcd1 (120557579): SWI/SNF-related matrix-associated actin-dependent regulator of chromatin subfamily D [K11650]
  arid1b (120548727): AT-rich interactive domain-containing protein 1 [K11653]
  arid1aa (120562058): AT-rich interactive domain-containing protein 1 [K11653]
  arid1ab (120571242): AT-rich interactive domain-containing protein 1 [K11653]
  smarca5 (120556082): SWI/SNF-related matrix-associated actin-dependent regulator of chromatin subfamily A member 5 [K11654; EC 5.6.2.-]
  baz1b (120544534): bromodomain adjacent to zinc finger domain protein 1B [K11658]
  actr6 (120563579): actin-related protein 6 [K11662]
  ino80 (120546511): chromatin-remodeling ATPase INO80 [K11665; EC 5.6.2.-]
  ino80da (120569834): INO80 complex subunit D [K11668]
  actr8 (120559746): actin-related protein 8 [K11673]
  mcrs1 (120558054): microspherule protein 1 [K11674]
  arid2 (120553412): AT-rich interactive domain-containing protein 2 [K11765]
  dpf2 (120544410): zinc finger protein ubi-d4 [K13196]
  dpf2l (120567139): zinc finger protein ubi-d4 [K13196]
  ss18 (120568319): protein SSXT [K15623]
  dpf3 (120546338): zinc finger protein neuro-d4/cer-d4 [K22198]
  dpf1 (120552261): zinc finger protein neuro-d4/cer-d4 [K22198]
  gatad2ab (120565557): transcriptional repressor p66 [K23194]
  120569005: transcriptional repressor p66 [K23194]
  gatad2b (120571178): transcriptional repressor p66 [K23194]

The pathway described above: ATP-dependent chromatin remodeling - Perca fluviatilis (European perch)
KEGG pathway pflt03082
Class: Genetic Information Processing > Chromosome
